Riboflavin biosynthesis in Telmatocola sphagniphila

Class: Cofactor biosynthesis. Proteins placed by automatic annotation (unreviewed entries).

Sub-pathway: 2-hydroxy-3-oxobutyl phosphate from D-ribulose 5-phosphate
Step 1 of 1: 3,4-dihydroxy-2-butanone-4-phosphate synthase (EC 4.1.99.12); GTP cyclohydrolase II (EC 3.5.4.25). Genes: ribA (KIH39_12305, A0A8E6EVF9)
  D-ribulose 5-phosphate = (2S)-2-hydroxy-3-oxobutyl phosphate + formate + H(+) [RHEA:18457]
  GTP + 4 H2O = 2,5-diamino-6-hydroxy-4-(5-phosphoribosylamino)-pyrimidine + formate + 2 phosphate + 3 H(+) [RHEA:23704]

Sub-pathway: 5-amino-6-(D-ribitylamino)uracil from GTP
Step 2 of 4: diaminohydroxyphosphoribosylaminopyrimidine deaminase (EC 3.5.4.26); 5-amino-6-(5-phosphoribosylamino)uracil reductase (EC 1.1.1.193). Genes: ribD (KIH39_13575, A0A8E6B3W7)
  2,5-diamino-6-hydroxy-4-(5-phosphoribosylamino)-pyrimidine + H2O + H(+) = 5-amino-6-(5-phospho-D-ribosylamino)uracil + NH4(+) [RHEA:21868]
  5-amino-6-(5-phospho-D-ribitylamino)uracil + NADP(+) = 5-amino-6-(5-phospho-D-ribosylamino)uracil + NADPH + H(+) [RHEA:17845]

Sub-pathway: riboflavin from 2-hydroxy-3-oxobutyl phosphate and 5-amino-6-(D-ribitylamino)uracil
Step 1 of 2: 6,7-dimethyl-8-ribityllumazine synthase (EC 2.5.1.78). Genes: ribH (KIH39_25470, A0A8E6B5K6)
  (2S)-2-hydroxy-3-oxobutyl phosphate + 5-amino-6-(D-ribitylamino)uracil = 6,7-dimethyl-8-(1-D-ribityl)lumazine + phosphate + 2 H2O + H(+) [RHEA:26152]
